# Biotin metabolism - Brachyspira hampsonii
KEGG pathway bhp00780
Organism: Brachyspira hampsonii (Prokaryotes > Bacteria > Spirochaetota > Brachyspira)
Derived from the reference map by orthology, which does not show that the pathway is active here.
Class: Metabolism > Metabolism of cofactors and vitamins

Biotin (vitamin H or vitamin B7) is the essential cofactor of biotin-dependent carboxylases, such as pyruvate carboxylase and acetyl-CoA carboxylase. Mammals cannot synthesize biotin, while in bacteria, fungi, and plants it is synthesized from pimelate thioester through different pathways. In E. coli and many organisms, pimelate thioester is derived from malonyl-ACP. The pathway starts with the methylation to malonyl-ACP methyl ester, followed by the fatty acid chain elongation cycle to form pimeloyl-ACP methyl ester, which is then demethylated to form pimeloyl-ACP. Pimeloyl-ACP is converted to biotin through the final four steps in the biotin bicyclic ring assembly, which are conserved among biotin-producing organisms. In B. subtilis, biotin is derived from pimeloyl-ACP formed by oxidative cleavage of long-chain acyl-ACPs. Some bacteria synthesize biotin from pimeloyl-CoA derived from pimelate. Biotin is covalently attached to biotin-dependent carboxylase by biotin protein ligase, also known as holocarboxylase synthase in mammals, to form an active holocarboxylase. After degradation of the biotinylated carboxylase into biocytin, it is further degraded by biotinidase to release free biotin, which is recycled in holocarboxylase synthesis. Biotin is catabolized by beta-oxidation of the valeric acid side chain or oxidation of sulfur in the heterocyclic ring.

Pimeloyl-ACP biosynthesis, BioC-BioH pathway, malonyl-ACP => pimeloyl-ACP (module M00572, partly present):
1) Malonyl-[acyl-carrier protein] => Malonyl-[acp] methyl ester. Reaction R09543. No gene is listed for this step.
2) Malonyl-[acp] methyl ester => 3-Ketoglutaryl-[acp] methyl ester. Malonyl-[acp] methyl ester + Malonyl-[acyl-carrier protein] <=> 3-Ketoglutaryl-[acp] methyl ester + CO2 + Acyl-carrier protein (R10115, EC 2.3.1.179, 2.3.1.41). Catalysed by 3-oxoacyl-[acyl-carrier-protein] synthase I: BHAMNSH16_13585; 3-oxoacyl-[acyl-carrier-protein] synthase II: BHAMNSH16_11595.
3) 3-Ketoglutaryl-[acp] methyl ester => 3-Hydroxyglutaryl-[acp] methyl ester. 3-Ketoglutaryl-[acp] methyl ester + NADPH + H+ <=> 3-Hydroxyglutaryl-[acp] methyl ester + NADP+ (R10116, EC 1.1.1.100). Catalysed by 3-oxoacyl-[acyl-carrier protein] reductase: BHAMNSH16_11605, BHAMNSH16_13595.
4) 3-Hydroxyglutaryl-[acp] methyl ester => Enoylglutaryl-[acp] methyl ester. 3-Hydroxyglutaryl-[acp] methyl ester <=> Enoylglutaryl-[acp] methyl ester + H2O (R10117, EC 4.2.1.59). Catalysed by 3-hydroxyacyl-[acyl-carrier-protein] dehydratase: BHAMNSH16_05325.
5) Enoylglutaryl-[acp] methyl ester => Glutaryl-[acp] methyl ester. Reaction R10118. No gene is listed for this step.
6) Glutaryl-[acp] methyl ester => 3-Ketopimeloyl-[acp] methyl ester. Glutaryl-[acp] methyl ester + Malonyl-[acyl-carrier protein] <=> 3-Ketopimeloyl-[acp] methyl ester + CO2 + Acyl-carrier protein (R10119, EC 2.3.1.179, 2.3.1.41). Catalysed by 3-oxoacyl-[acyl-carrier-protein] synthase I: BHAMNSH16_13585; 3-oxoacyl-[acyl-carrier-protein] synthase II: BHAMNSH16_11595.
7) 3-Ketopimeloyl-[acp] methyl ester => 3-Hydroxypimeloyl-[acp] methyl ester. 3-Ketopimeloyl-[acp] methyl ester + NADPH + H+ <=> 3-Hydroxypimeloyl-[acp] methyl ester + NADP+ (R10120, EC 1.1.1.100). Catalysed by 3-oxoacyl-[acyl-carrier protein] reductase: BHAMNSH16_11605, BHAMNSH16_13595.
8) 3-Hydroxypimeloyl-[acp] methyl ester => Enoylpimeloyl-[acp] methyl ester. 3-Hydroxypimeloyl-[acp] methyl ester <=> Enoylpimeloyl-[acp] methyl ester + H2O (R10121, EC 4.2.1.59). Catalysed by 3-hydroxyacyl-[acyl-carrier-protein] dehydratase: BHAMNSH16_05325.
9) Enoylpimeloyl-[acp] methyl ester => Pimeloyl-[acyl-carrier protein] methyl ester. Reaction R10122. No gene is listed for this step.
10) Pimeloyl-[acyl-carrier protein] methyl ester => Pimeloyl-[acyl-carrier protein]. Reaction R09725. No gene is listed for this step.

Biotin biosynthesis, pimeloyl-ACP/CoA => biotin (module M00123, partly present):
1) Pimeloyl-[acyl-carrier protein] => 8-Amino-7-oxononanoate. Reaction R10124. No gene is listed for this step.
2) New starting compound: Pimeloyl-CoA => 8-Amino-7-oxononanoate. Reaction R03210. No gene is listed for this step.
3) 8-Amino-7-oxononanoate => 7,8-Diaminononanoate. S-Adenosyl-L-methionine + 8-Amino-7-oxononanoate <=> S-Adenosyl-4-methylthio-2-oxobutanoate + 7,8-Diaminononanoate (R03231, EC 2.6.1.62). Catalysed by adenosylmethionine---8-amino-7-oxononanoate aminotransferase: BHAMNSH16_08855.
4) 7,8-Diaminononanoate => Dethiobiotin. ATP + 7,8-Diaminononanoate + CO2 <=> ADP + Orthophosphate + Dethiobiotin (R03182, EC 6.3.3.3). Catalysed by dethiobiotin synthetase: BHAMNSH16_08860.
5) Dethiobiotin => Biotin. Dethiobiotin + Sulfur donor + 2 S-Adenosyl-L-methionine + 2 e- + 2 H+ <=> Biotin + 2 L-Methionine + 2 5'-Deoxyadenosine (R01078, EC 2.8.1.6). Catalysed by biotin synthase: BHAMNSH16_01395, BHAMNSH16_08865.

Further reactions:
  8-Amino-7-(carboxyamino)nonanoate => Dethiobiotin. 8-Amino-7-(carboxyamino)nonanoate + ATP <=> Dethiobiotin + ADP + Orthophosphate (R12934, EC 6.3.3.3). Catalysed by dethiobiotin synthetase: BHAMNSH16_08860.
  Biotin => Biotinyl-5'-AMP. ATP + Biotin <=> Diphosphate + Biotinyl-5'-AMP (R01074, EC 6.3.4.15). Catalysed by BirA family transcriptional regulator, biotin operon repressor / biotin---[acetyl-CoA-carboxylase] ligase: BHAMNSH16_03040, BHAMNSH16_08870.
  Biotinyl-5'-AMP => Holo-[carboxylase]. Biotinyl-5'-AMP + Apo-[carboxylase] <=> AMP + Holo-[carboxylase] (R05145, EC 6.3.4.15). Catalysed by BirA family transcriptional regulator, biotin operon repressor / biotin---[acetyl-CoA-carboxylase] ligase: BHAMNSH16_03040, BHAMNSH16_08870.
